Alpha-ribazole biosynthesis in Phyllobacterium pellucidum

Class: Nucleoside biosynthesis. Proteins placed by automatic annotation (unreviewed entries).

Sub-pathway: alpha-ribazole from 5,6-dimethylbenzimidazole
Step 1 of 2: nicotinate-nucleotide--dimethylbenzimidazole phosphoribosyltransferase (EC 2.4.2.21). Genes: cobT (HQ945_10005, A0A849VN70)
  5,6-dimethylbenzimidazole + nicotinate beta-D-ribonucleotide = alpha-ribazole 5'-phosphate + nicotinate + H(+) [RHEA:11196]
